Organism: Davidia involucrata
Source: MapMan bin assignment (PLAZA 5.0)

Nuclear-encoded organellar (4):
Dinv34000, Dinv34896, Dinv42825, Dinv43275

Plastid-encoded (PEP) complex (30):
Dinv30997 Dinv42993 Dinv24898 Dinv34053 Dinv35380 Dinv34288 Dinv29583 Dinv32019 Dinv38934 Dinv14691 Dinv28811 Dinv25487 Dinv21517 Dinv05783 Dinv38250 Dinv35525 Dinv39736 Dinv35349 Dinv13121 Dinv30636 Dinv15839 Dinv32210 Dinv04849 Dinv37093 Dinv43104
Dinv17049 Dinv05874 Dinv38143 Dinv44692 Dinv31106

MapMan bin: RNA biosynthesis > organelle machinery > RNA polymerase activities
Identifier: 15.6.1
Parent bin: RNA biosynthesis > organelle machinery
Child terms with annotated genes: RNA biosynthesis > organelle machinery > RNA polymerase activities > nuclear-encoded organellar RNA polymerase (NEP) (4); RNA biosynthesis > organelle machinery > RNA polymerase activities > plastid-encoded RNA polymerase (PEP) complex (30)
